Pyridoxine 5'-phosphate biosynthesis in Gordonia humi

Class: Cofactor biosynthesis. Proteins placed by automatic annotation (unreviewed entries).

Sub-pathway: pyridoxine 5'-phosphate from D-erythrose 4-phosphate
Step 3 of 5: phosphoserine transaminase (EC 2.6.1.52). Genes: serC (BKA16_001593, A0A840ETZ2)
  4-(phosphooxy)-L-threonine + 2-oxoglutarate = (R)-3-hydroxy-2-oxo-4-phosphooxybutanoate + L-glutamate [RHEA:16573]
  O-phospho-L-serine + 2-oxoglutarate = 3-phosphooxypyruvate + L-glutamate [RHEA:14329]
